A KEGG organism pathway
Organism: Pyrococcus abyssi (Prokaryotes > Archaea > Methanobacteriota > Pyrococcus)
Genes are placed on KEGG's reference pathway by orthology. The organism may not use every step.

Reactions:
  L-Aspartate <=> D-Aspartate (R00491, EC 5.1.1.13). Catalysed by aspartate racemase: racD-1 (PAB0912), PAB2073.
  D-Glutamine => D-Glutamate. D-Glutamine + H2O <=> D-Glutamate + Ammonia (R01579, EC 3.5.1.2). Catalysed by phosphoribosylformylglycinamidine synthase subunit PurQ / glutaminase: PAB1200.

The pathway described above: D-Amino acid metabolism - Pyrococcus abyssi
KEGG pathway pab00470
Class: Metabolism > Metabolism of other amino acids
